Pathway: Protein export - Acinetobacter cumulans
KEGG pathway acum03060
Organism: Acinetobacter cumulans (Prokaryotes > Bacteria > other Gammaproteobacteria > Acinetobacter)
Genes are placed on KEGG's reference pathway by orthology. The organism may not use every step.
Class: Genetic Information Processing > Folding, sorting and degradation

Genes
  secY (C9E88_001905): preprotein translocase subunit SecY [K03076]
  secE (C9E88_005500): preprotein translocase subunit SecE [K03073]
  secG (C9E88_002760): preprotein translocase subunit SecG [K03075]
  secD (C9E88_001250): protein translocase subunit SecD [K03072]
  secF (C9E88_001255): protein translocase subunit SecF [K03074]
  yajC (C9E88_001245): preprotein translocase subunit YajC [K03210]
  yidC (C9E88_004295): membrane protein insertase YidC [K03217]
  secA (C9E88_000935): preprotein translocase subunit SecA [K03070; EC 7.4.2.8]
  secB (C9E88_006670): protein-export chaperone SecB [K03071]
  C9E88_007370: signal recognition particle protein [K03106; EC 3.6.5.4]
  ffs (C9E88_010615): signal recognition particle sRNA small type [K01983]
  ftsY (C9E88_011600): signal recognition particle-docking protein FtsY [K03110]
  tatA (C9E88_006475): Sec-independent protein translocase subunit TatA [K03116]
  tatB (C9E88_006470): twin-arginine translocase subunit TatB [K03117]
  tatC (C9E88_006465): twin-arginine translocase subunit TatC [K03118]
  lepB (C9E88_014890): signal peptidase I [K03100; EC 3.4.21.89]
  C9E88_004475: lipoprotein signal peptidase [K03101; EC 3.4.23.36]
